Organism: Cenchrus purpureus
Source: MapMan bin assignment (PLAZA 5.0)

Genes assigned to this bin (12):
GWHGAORA011098, GWHGAORA015471, GWHGAORA015475, GWHGAORA058444, GWHGAORA058445, GWHGAORA058449, GWHGAORA058450, GWHGAORA058465, GWHGAORA058466, GWHGAORA058489, GWHGAORA058490, GWHGAORA060479

MapMan bin: Redox homeostasis > tocopherol biosynthesis > 4-hydroxyphenylpyruvate dioxygenase (HPPD)
Identifier: 10.6.2
Parent bin: Redox homeostasis > tocopherol biosynthesis
